# Folate transport and metabolism - Sphingomonas sanguinis
KEGG pathway ssag04981
Organism: Sphingomonas sanguinis (Prokaryotes > Bacteria > Alphaproteobacteria > Sphingomonas)
Projected from a reference pathway through KEGG orthologs, so not all of it need apply to this organism.
Class: Organismal Systems > Digestive system

Genes:
KV697_04255: 5-formyltetrahydrofolate cyclo-ligase [K01934; EC 6.3.3.2]
KV697_16070: dihydrofolate reductase [K00287; EC 1.5.1.3]
KV697_09745: serine hydroxymethyltransferase [K00600; EC 2.1.2.1]
KV697_17810: serine hydroxymethyltransferase [K00600; EC 2.1.2.1]
KV697_16065: thymidylate synthase [K00560; EC 2.1.1.45]
metH (KV697_06230): methionine synthase [K00548; EC 2.1.1.13]
KV697_06235: homocysteine S-methyltransferase family protein [K00548; EC 2.1.1.13]
